FMN biosynthesis in Chryseobacterium cheonjiense

Class: Cofactor biosynthesis. Proteins placed by automatic annotation (unreviewed entries).

Sub-pathway: FMN from riboflavin (ATP route)
Step 1 of 1: riboflavin kinase (EC 2.7.1.26); FAD synthase (EC 2.7.7.2). Genes: HHL20_08235 (A0A7Y0A601)
  riboflavin + ATP = FMN + ADP + H(+) [RHEA:14357]
  FMN + ATP + H(+) = FAD + diphosphate [RHEA:17237]
